Oxidative phosphorylation - Burkholderia diffusa
KEGG pathway bdf00190
Organism: Burkholderia diffusa (Prokaryotes > Bacteria > Betaproteobacteria > Burkholderia)
The steps and any description are KEGG's general ones. This genome's genes are matched to them by orthology.
Class: Metabolism > Energy metabolism

## Reactions
- Succinate + Quinone => Fumarate + Hydroquinone. Quinone + Succinate <=> Hydroquinone + Fumarate (R02164, EC 1.3.5.1). Catalysed by succinate dehydrogenase flavoprotein subunit: WI26_18420; succinate dehydrogenase iron-sulfur subunit: sdhB (WI26_18425), sdhB (WI26_27630); succinate dehydrogenase cytochrome b subunit: WI26_18410; succinate dehydrogenase membrane anchor subunit: WI26_18415.
- Ubiquinone + NADH + H+ => Ubiquinol + NAD+. Ubiquinone + NADH + H+ + 4 H+ <=> Ubiquinol + NAD+ + 4 H+ (R11945, EC 7.1.1.2). Catalysed by NADH-quinone oxidoreductase subunit A: WI26_10895; NADH-quinone oxidoreductase subunit B: WI26_10890; NADH-quinone oxidoreductase subunit C: WI26_10885; NADH-quinone oxidoreductase subunit D: WI26_10880; NADH-quinone oxidoreductase subunit E: WI26_10875; NADH-quinone oxidoreductase subunit F: WI26_10870; NADH-quinone oxidoreductase subunit G: WI26_10865; NADH-quinone oxidoreductase subunit H: WI26_10860; NADH-quinone oxidoreductase subunit I: WI26_10855; NADH-quinone oxidoreductase subunit J: WI26_10850; NADH-quinone oxidoreductase subunit K: WI26_10845; NADH-quinone oxidoreductase subunit L: WI26_10840; NADH-quinone oxidoreductase subunit M: WI26_10835, WI26_09885; NADH-quinone oxidoreductase subunit N: WI26_10830.

## Other genes on the map
- WI26_18120: pyridine nucleotide-disulfide oxidoreductase [K03885; EC 1.6.5.9]
- WI26_15885: pyridine nucleotide-disulfide oxidoreductase [K03885; EC 1.6.5.9]
- WI26_22950: pyridine nucleotide-disulfide oxidoreductase [K03885; EC 1.6.5.9]
- WI26_01810: ubiquinol-cytochrome c reductase iron-sulfur subunit [K00411; EC 7.1.1.8]
- WI26_01815: cytochrome B [K00412]
- WI26_01820: cytochrome C [K00413]
- WI26_13695: protoheme IX farnesyltransferase [K02257; EC 2.5.1.141]
- WI26_09860: cytochrome o ubiquinol oxidase subunit IV [K02300]
- WI26_29215: cytochrome C oxidase subunit IV [K02277; EC 7.1.1.9]
- WI26_13720: MFS transporter [K02276; EC 7.1.1.9]
- WI26_29205: cytochrome oxidase subunit III [K02276; EC 7.1.1.9]
- WI26_29210: bb3-type cytochrome oxidase subunit IV [K02276; EC 7.1.1.9]
- WI26_13735: cytochrome oxidase subunit I [K02274; EC 7.1.1.9]
- WI26_29200: cytochrome c oxidase subunit I [K02274; EC 7.1.1.9]
- WI26_27700: cytochrome B [K15408; EC 7.1.1.9]
- WI26_13740: cytochrome-c oxidase [K02275; EC 7.1.1.9]
- WI26_29195: cytochrome B [K02275; EC 7.1.1.9]
- WI26_27705: hypothetical protein [K02275; EC 7.1.1.9]
- WI26_13730: cytochrome C oxidase assembly protein [K02258]
- WI26_13700: cytochrome C oxidase subunit I [K02259; EC 1.17.99.9]
- WI26_09865: hypothetical protein [K02299]
- WI26_09870: cytochrome ubiquinol oxidase subunit I [K02298; EC 7.1.1.3]
- WI26_09875: cytochrome ubiquinol oxidase subunit II [K02297; EC 7.1.1.3]
- WI26_13595: cytochrome d terminal oxidase subunit 1 [K00425; EC 7.1.1.7]
- WI26_27130: hypothetical protein [K00425; EC 7.1.1.7]
- WI26_25955: hypothetical protein [K00425; EC 7.1.1.7]
- WI26_27750: hypothetical protein [K00425; EC 7.1.1.7]
- WI26_13600: cytochrome d ubiquinol oxidase subunit 2 [K00426; EC 7.1.1.7]
- WI26_27135: ubiquinol oxidase subunit II [K00426; EC 7.1.1.7]
- WI26_25960: ubiquinol oxidase subunit II [K00426; EC 7.1.1.7]
- WI26_27755: hypothetical protein [K00426; EC 7.1.1.7]
- WI26_13605: cyd operon protein YbgT [K00424; EC 7.1.1.7]
- WI26_01045: cytochrome C [K08738]
- WI26_11890: cytochrome C [K08738]
- WI26_28125: cytochrome C [K08738]
- WI26_00545: ATP synthase subunit alpha [K02111; EC 7.1.2.2, 7.2.2.1]
- WI26_00555: ATP synthase subunit beta [K02112; EC 7.1.2.2, 7.2.2.1]
- WI26_00550: ATP F0F1 synthase subunit gamma [K02115]
- WI26_00540: ATP synthase F0F1 subunit delta [K02113]
- WI26_00560: ATP synthase F0F1 subunit epsilon [K02114]
- WI26_00525: ATP synthase F0F1 subunit A [K02108]
- WI26_00535: ATP synthase subunit B [K02109]
- WI26_00530: ATP synthase F0F1 subunit C [K02110]
- WI26_11650: inorganic pyrophosphatase [K01507; EC 3.6.1.1]
- WI26_06000: polyphosphate kinase [K00937; EC 2.7.4.1]
- WI26_19630: polyphosphate kinase [K22468; EC 2.7.4.34]

## Modules complete in this genome
- Cytochrome bd ubiquinol oxidase (M00153)
- NADH:quinone oxidoreductase, prokaryotes (M00144)
- Succinate dehydrogenase, prokaryotes (M00149)
- Cytochrome bc1 complex respiratory unit (M00151)
- Cytochrome c oxidase, prokaryotes (M00155)
- Cytochrome o ubiquinol oxidase (M00417)
- F-type ATPase, prokaryotes and chloroplasts (M00157)
